A KEGG organism pathway
Organism: Listeria welshimeri (Prokaryotes > Bacteria > Bacilli > Listeria)
Derived from the reference map by orthology, which does not show that the pathway is active here.

Reactions:
* 5-Oxopentanoate <=> Glutarate. 5-Oxopentanoate + NAD+ + H2O <=> Glutarate + NADH + H+ (R02401, EC 1.2.1.20). Catalysed by succinate-semialdehyde dehydrogenase / glutarate-semialdehyde dehydrogenase: gabD (lwe0897).
* Acetoacetyl-CoA => Acetyl-CoA. 2 Acetyl-CoA <=> CoA + Acetoacetyl-CoA (R00238, EC 2.3.1.9). Catalysed by acetyl-CoA C-acetyltransferase: lwe1431.
* Enzyme N6-(dihydrolipoyl)lysine => Enzyme N6-(lipoyl)lysine. Enzyme N6-(dihydrolipoyl)lysine + NAD+ <=> Enzyme N6-(lipoyl)lysine + NADH + H+ (R07618, EC 1.8.1.4). Catalysed by dihydrolipoyl dehydrogenase: pdhD (lwe1031), lwe1386.
* D-Lysine <=> 6-Amino-2-oxohexanoate. D-Lysine + 2-Oxo acid <=> 6-Amino-2-oxohexanoate + D-Amino acid (R02851, EC 2.6.1.21). Catalysed by D-alanine transaminase: dat (lwe1635).

Name of this pathway: Lysine degradation - Listeria welshimeri
KEGG pathway lwe00310
Class: Metabolism > Amino acid metabolism
